Pathway: Flagellar assembly - Tenacibaculum jejuense
KEGG pathway tje02040
Organism: Tenacibaculum jejuense (Prokaryotes > Bacteria > Bacteroidota > Tenacibaculum)
Genes are placed on KEGG's reference pathway by orthology. The organism may not use every step.
Class: Cellular Processes > Cell motility

Genes
* rpoD (TJEJU_1012): RNA polymerase sigma-70 factor RpoD [K03086]
* TJEJU_0567: RNA polymerase sigma-54 factor [K03092]
